Organism: Blautia pseudococcoides. Proteins placed by automatic annotation (unreviewed entries).

Sub-pathway: 2-amino-4-hydroxy-6-hydroxymethyl-7,8-dihydropteridine diphosphate from 7,8-dihydroneopterin triphosphate
Step 4 of 4: 2-amino-4-hydroxy-6-hydroxymethyldihydropteridine diphosphokinase (EC 2.7.6.3); dihydroneopterin aldolase (EC 4.1.2.25). Genes: A4V09_14740 (A0A1C7IDI7)
  6-hydroxymethyl-7,8-dihydropterin + ATP = (7,8-dihydropterin-6-yl)methyl diphosphate + AMP + H(+) [RHEA:11412]
  7,8-dihydroneopterin = 6-hydroxymethyl-7,8-dihydropterin + glycolaldehyde [RHEA:10540]

Sub-pathway: 7,8-dihydrofolate from 2-amino-4-hydroxy-6-hydroxymethyl-7,8-dihydropteridine diphosphate and 4-aminobenzoate
Step 1 of 2: dihydropteroate synthase (EC 2.5.1.15). Genes: A4V09_14745 (A0A1C7IDB4)
  (7,8-dihydropterin-6-yl)methyl diphosphate + 4-aminobenzoate = 7,8-dihydropteroate + diphosphate [RHEA:19949]

Sub-pathway: 5,6,7,8-tetrahydrofolate from 7,8-dihydrofolate
Step 1 of 1: dihydrofolate reductase (EC 1.5.1.3). Genes: A4V09_14790 (A0A1C7IFG7)
  (6S)-5,6,7,8-tetrahydrofolate + NADP(+) = 7,8-dihydrofolate + NADPH + H(+) [RHEA:15009]

Pathway: tetrahydrofolate biosynthesis (cofactor biosynthesis) in Blautia pseudococcoides.
